Butanoate metabolism in Firmicutes bacterium CAG:176 (metagenomic species pangenome msp_0306)
Subsystem of Gut microbiome atlas model msp_0306, a genome-scale metabolic model of Firmicutes bacterium CAG:176 (metagenomic species pangenome msp_0306). It holds 7 reactions.
The model file names no subsystems; reactions are grouped by the subsystem or pathway that their identifiers have in BiGG, VMH, KEGG or MetaCyc, so a group may be only a fragment of its pathway.

reaction | equation | compartment | EC | gene rule | PMID
rxn00871: Butanoyl-CoA:orthophosphate butanoyltransferase | Phosphate + H+ + Butyryl-CoA <-> CoA + Butanoylphosphate | cytosol | 2.3.1.19 | - | -
rxn01236: ATP:butyrate 1-phosphotransferase | ADP + Butanoylphosphate -> ATP + H+ + Butyrate | cytosol | 2.7.2.7 | - | -
rxn01201: 4-Hydroxybutanoate:NAD+ oxidoreductase | NADH + H+ + 4-Oxobutanoate -> NAD + 4-Hydroxybutanoate | cytosol | 1.1.1.61 | - | -
rxn03641: acetyl-CoA: 4-hydroxybutanoate CoA transferase | Acetyl-CoA + 4-Hydroxybutanoate <-> Acetate + 4-Hydroxybutyryl-CoA | cytosol | 2.8.3.- | - | -
rxn00875: Butanoyl-CoA:acetate CoA-transferase | Acetate + Butyryl-CoA -> Acetyl-CoA + Butyrate | cytosol | 2.8.3.8 | - | -
rxn03642: 4-hydroxybutyryl-CoA dehydratase | 4-Hydroxybutyryl-CoA <-> H2O + 3-Butenoyl-CoA | cytosol | 4.2.1.120 | - | -
rxn02171: Vinylacetyl-CoA delta3-delta2-isomerase | 3-Butenoyl-CoA <-> Crotonyl-CoA | cytosol | 5.3.3.3 | - | -